CDP-diacylglycerol biosynthesis in Bordetella petrii DSM 12804

Class: Phospholipid metabolism. Proteins placed by automatic annotation (unreviewed entries).

Sub-pathway: CDP-diacylglycerol from sn-glycerol 3-phosphate
Step 3 of 3: phosphatidate cytidylyltransferase (EC 2.7.7.41). Genes: cdsA (Bpet2530, A9INU6)
  a 1,2-diacyl-sn-glycero-3-phosphate + CTP + H(+) = a CDP-1,2-diacyl-sn-glycerol + diphosphate [RHEA:16229]
